Tmem108
Organism: Mus musculus (translated from human by orthology)
Evidence: text mining, prediction, high-throughput screens or automatic expansion of pathway diagrams; not curated as such by hand
Identifier: Q8BHE4
Protein name: Transmembrane protein 108

Text-mined or predicted regulation:
- Transcription factors without a cited paper, each regulates transcription of Tmem108: Ahr, Ascl1, Hoxa9, Mafb, Nme2, Pax8, Pdx1, Twist1 [ReMap, DoRothEA confidence D]; Cebpa, Ctcf, E2f1, Egr1, Esr1, Fos, Foxa1, Gata2, Gata3, Hnf4a, Sox2, Stat1, Tal1 [PAZAR, DoRothEA confidence D]; Usf1 [ENCODE-proximal]